Pentose phosphate pathway in Dasania marina DSM 21967
Subsystem of EMBL GEMs Dasania marina DSM 21967, a genome-scale metabolic model of Dasania marina DSM 21967. It holds 6 reactions and 7 genes.
The model file names no subsystems; reactions are grouped by the subsystem or pathway that their identifiers have in BiGG, VMH, KEGG or MetaCyc, so a group may be only a fragment of its pathway.

- D-Glucose 6-phosphate ⇌ Beta D glucose 6 phosphate in the cytosol. Glucose 6 phosphate isomerase (EC 5.3.1.9), encoded by WP_019531063.1.
- Alpha-D-Ribose 5-phosphate ⇌ D-Ribulose 5-phosphate in the cytosol. Ribose-5-phosphate isomerase (EC 5.3.1.6), encoded by WP_026244407.1.
- D-Ribulose 5-phosphate ⇌ D-Xylulose 5-phosphate in the cytosol. Ribulose 5-phosphate 3-epimerase (EC 5.1.3.1), encoded by WP_019528222.1.
- Alpha-D-Ribose 5-phosphate + D-Xylulose 5-phosphate ⇌ Glyceraldehyde 3-phosphate + Sedoheptulose 7-phosphate in the cytosol. Transketolase (EC 2.2.1.1), encoded by WP_019528857.1 or (WP_019530926.1 and WP_019530927.1).
- Glyceraldehyde 3-phosphate + Sedoheptulose 7-phosphate ⇌ D-Erythrose 4-phosphate + D-Fructose 6-phosphate in the cytosol. Transaldolase (EC 2.2.1.2), encoded by WP_019531471.1.
- D-Erythrose 4-phosphate + D-Xylulose 5-phosphate ⇌ D-Fructose 6-phosphate + Glyceraldehyde 3-phosphate in the cytosol. Transketolase (EC 2.2.1.1), encoded by WP_019528857.1 or (WP_019530926.1 and WP_019530927.1).

Genes: WP_019531063.1, WP_019528222.1, WP_026244407.1, WP_019531471.1, WP_019528857.1, WP_019530926.1, WP_019530927.1